Propanoate degradation in Tenderia electrophaga (SeqCode)

Class: Organic acid metabolism. Proteins placed by automatic annotation (unreviewed entries).

Member: aconitate hydratase (EC 4.2.1.3); 2-methylisocitrate dehydratase (EC 4.2.1.99). Genes: Tel_04835 (A0A0S2TBN4)
  citrate = D-threo-isocitrate [RHEA:10336]
  (2S,3R)-3-hydroxybutane-1,2,3-tricarboxylate = 2-methyl-cis-aconitate + H2O [RHEA:17941]
